Organism: Sphenodon punctatus. Proteins placed by automatic annotation (unreviewed entries).

Member: very-long-chain 3-oxoacyl-CoA synthase (EC 2.3.1.199). Genes: ELOVL2 (A0A8D0H9Z6)
  a very-long-chain acyl-CoA + malonyl-CoA + H(+) = a very-long-chain 3-oxoacyl-CoA + CO2 + CoA [RHEA:32727]
Member: very-long-chain 3-oxoacyl-CoA synthase (EC 2.3.1.199). Genes: ELOVL5 (A0A8D0GAG0)
  a very-long-chain acyl-CoA + malonyl-CoA + H(+) = a very-long-chain 3-oxoacyl-CoA + CO2 + CoA [RHEA:32727]
  (5Z,8Z,11Z,14Z)-eicosatetraenoyl-CoA + malonyl-CoA + H(+) = (7Z,10Z,13Z,16Z)-3-oxodocosatetraenoyl-CoA + CO2 + CoA [RHEA:36475]
  (9Z,12Z)-octadecadienoyl-CoA + malonyl-CoA + H(+) = (11Z,14Z)-3-oxoicosa-11,14-dienoyl-CoA + CO2 + CoA [RHEA:36503]
  (9Z,12Z,15Z)-octadecatrienoyl-CoA + malonyl-CoA + H(+) = (11Z,14Z,17Z)-3-oxoeicosatrienoyl-CoA + CO2 + CoA [RHEA:36523]
  (9Z)-octadecenoyl-CoA + malonyl-CoA + H(+) = 3-oxo-(11Z)-eicosenoyl-CoA + CO2 + CoA [RHEA:36511]
  (9Z)-hexadecenoyl-CoA + malonyl-CoA + H(+) = 3-oxo-(11Z)-octadecenoyl-CoA + CO2 + CoA [RHEA:39675]
  (6Z,9Z,12Z,15Z)-octadecatetraenoyl-CoA + malonyl-CoA + H(+) = 3-oxo-(8Z,11Z,14Z,17Z)-eicosatetraenoyl-CoA + CO2 + CoA [RHEA:35391]
  (11Z)-octadecenoyl-CoA + malonyl-CoA + H(+) = 3-oxo-(13Z)-eicosenoyl-CoA + CO2 + CoA [RHEA:39679]
  (6Z,9Z,12Z)-octadecatrienoyl-CoA + malonyl-CoA + H(+) = 3-oxo-(8Z,11Z,14Z)-eicosatrienoyl-CoA + CO2 + CoA [RHEA:35379]
Other members. Genes: ENSSPUG00000004809.1 (A0A8D0GG28), FADS1 (A0A8D0GJN3), ENSSPUG00000012750.1 (A0A8D0H0F3), ENSSPUG00000012707.1 (A0A8D0HAA4), ENSSPUG00000012929.1 (A0A8D0HB22)

Pathway: polyunsaturated fatty acid biosynthesis (lipid metabolism) in Sphenodon punctatus.
